Glutathione metabolism in Asanoa hainanensis

Class: Sulfur metabolism. Proteins placed by automatic annotation (unreviewed entries).

Member: glutathione gamma-glutamate hydrolase (EC 3.4.19.13); gamma-glutamyltransferase (EC 2.3.2.2). Genes: SAMN05421812_106240 (A0A239MSG7)
  an S-substituted glutathione + H2O = an S-substituted L-cysteinylglycine + L-glutamate [RHEA:59468]
  an N-terminal (5-L-glutamyl)-[peptide] + an alpha-amino acid = 5-L-glutamyl amino acid + an N-terminal L-alpha-aminoacyl-[peptide] [RHEA:23904]
  glutathione + H2O = L-cysteinylglycine + L-glutamate [RHEA:28807]
